# Base excision repair - Candidatus Niyogiibacteriota bacterium NC_groundwater_707_Ag_S-0.2um_45_26
KEGG pathway nbn03410
Organism: Candidatus Niyogiibacteriota bacterium NC_groundwater_707_Ag_S-0.2um_45_26 (Prokaryotes > Bacteria > Bacteria incertae sedis > Bacteria candidate phyla)
Derived from the reference map by orthology, which does not show that the pathway is active here.
Only part of this genome's gene assignments is listed here.
Class: Genetic Information Processing > Replication and repair

[Genes]
ligA (HYY55_04300): NAD-dependent DNA ligase LigA [K01972; EC 6.5.1.2]
HYY55_02920: hypothetical protein [K02335; EC 2.7.7.7]
HYY55_03800: DNA-3-methyladenine glycosylase [K03652; EC 3.2.2.21]
recJ (HYY55_02520): single-stranded-DNA-specific exonuclease RecJ [K07462; EC 3.1.-.-]
HYY55_00825: hypothetical protein [K10563; EC 3.2.2.23, 4.2.99.18]
nth (HYY55_02160): endonuclease III [K10773; EC 3.2.2.-, 4.2.99.18]
HYY55_03765: uracil-DNA glycosylase [K21929; EC 3.2.2.27]
